# Chlamydia trachomatis C/TW-3

Carbohydrate-active enzymes of this genome, by CAZy family (locus or protein name [GenBank protein]).
Taxonomy ID: 1431547
Lineage: cellular organisms; Bacteria; Pseudomonadati; PVC group; Chlamydiota; Chlamydiia; Chlamydiales; Chlamydiaceae; Chlamydia/Chlamydophila group; Chlamydia; Chlamydia trachomatis
Glycoside Hydrolases (GH) in 4 proteins; GlycosylTransferases (GT) in 7 proteins; Carbohydrate Esterases (CE) in 1 proteins; Carbohydrate-Binding Modules (CBM) in 4 proteins

GH77 (1): CTW3_00465 [AHC16933.1]
GH171 (1): CTW3_03335 [AHC17458.1]
GT5 (1): CTW3_04475 [AHC17664.1]
GT19 (1): CTW3_02245 (LpxB) [AHC17256.1]
GT28 (1): CTW3_04275 [AHC17626.1]
GT30 (1): CTW3_01125 [AHC17049.1]
GT35 (1): CTW3_01345 [AHC17089.1]
GT119 (2): CTW3_04270 [AHC17625.1]; CTW3_04045 [AHC17588.1]
CE11 (1): CTW3_02960 [AHC17386.1]
CBM48+GH13 (2): CTW3_00230 [AHC16887.1]; CTW3_04885 [AHC17739.1]
CBM50 (1): CTW3_03310 [AHC17454.1]
CBM50+CBM50 (1): CTW3_04265 [AHC17624.1]